Fatty acid biosynthesis in Turneriella parva DSM 21527

Class: Lipid metabolism. Proteins placed by automatic annotation (unreviewed entries).

Member: 3-oxoacyl-[acyl-carrier-protein] reductase (EC 1.1.1.100). Genes: Turpa_0148 (I4B0K3), Turpa_2755 (I4B7Y7), Turpa_2841 (I4B873)
  a (3R)-hydroxyacyl-[ACP] + NADP(+) = a 3-oxoacyl-[ACP] + NADPH + H(+) [RHEA:17397]
Other members. Genes: acpP (Turpa_2756, I4B7Y8)
